Organism: Mesohalobacter halotolerans. Proteins placed by automatic annotation (unreviewed entries).

Sub-pathway: D-glyceraldehyde 3-phosphate and acetaldehyde from 2-deoxy-alpha-D-ribose 1-phosphate
Step 2 of 2: deoxyribose-phosphate aldolase (EC 4.1.2.4). Genes: deoC (FCN74_09940, A0A4U5TNZ6)
  2-deoxy-D-ribose 5-phosphate = D-glyceraldehyde 3-phosphate + acetaldehyde [RHEA:12821]

Pathway: 2-deoxy-D-ribose 1-phosphate degradation (carbohydrate degradation) in Mesohalobacter halotolerans.
